Thiamine metabolism - Nymphaea colorata (blue-petal water lily)
KEGG pathway ncol00730
Organism: Nymphaea colorata (blue-petal water lily) (Eukaryotes > Plants > Basal angiosperms > Water-lily family)
The steps and any description are KEGG's general ones. This genome's genes are matched to them by orthology.
Class: Metabolism > Metabolism of cofactors and vitamins

Thiamine biosynthesis, plants, AIR (+ NAD+) => TMP/thiamine/TPP (module M00897, complete in this genome)
(1) Glycine + NAD+ => ADP-5-ethyl-4-methylthiazole-2-carboxylate. NAD+ + Glycine + [Protein]-L-cysteine <=> ADP-5-ethyl-4-methylthiazole-2-carboxylate + Nicotinamide + [Protein]-dehydroalanine + 3 H2O (R10685, EC 2.4.2.60). Catalysed by cysteine-dependent adenosine diphosphate thiazole synthase: 116249223.
(2) ADP-5-ethyl-4-methylthiazole-2-carboxylate => 2-(2-Carboxy-4-methylthiazol-5-yl)ethyl phosphate. Reaction R10711. No gene is listed for this step.
(3) New starting compound: Aminoimidazole ribotide => 4-Amino-2-methyl-5-(phosphooxymethyl)pyrimidine. Aminoimidazole ribotide + S-Adenosyl-L-methionine <=> 4-Amino-2-methyl-5-(phosphooxymethyl)pyrimidine + 5'-Deoxyadenosine + L-Methionine + Formate + CO (R03472, EC 4.1.99.17). Catalysed by phosphomethylpyrimidine synthase: 116258627.
(4) 4-Amino-2-methyl-5-(phosphooxymethyl)pyrimidine => 4-Amino-5-hydroxymethyl-2-methylpyrimidine diphosphate. ATP + 4-Amino-2-methyl-5-(phosphooxymethyl)pyrimidine <=> ADP + 4-Amino-5-hydroxymethyl-2-methylpyrimidine diphosphate (R04509, EC 2.7.4.7). Catalysed by hydroxymethylpyrimidine kinase / phosphomethylpyrimidine kinase / thiamine-phosphate diphosphorylase: 116256563.
(5) 4-Amino-5-hydroxymethyl-2-methylpyrimidine diphosphate + 2-(2-Carboxy-4-methylthiazol-5-yl)ethyl phosphate => Thiamin monophosphate. 4-Amino-5-hydroxymethyl-2-methylpyrimidine diphosphate + 2-(2-Carboxy-4-methylthiazol-5-yl)ethyl phosphate <=> Thiamin monophosphate + Diphosphate + CO2 (R10712, EC 2.5.1.3). Catalysed by hydroxymethylpyrimidine kinase / phosphomethylpyrimidine kinase / thiamine-phosphate diphosphorylase: 116256563.
(6) Thiamin monophosphate => Thiamine. Thiamin monophosphate + H2O <=> Thiamine + Orthophosphate (R02135, EC 3.1.3.100). Catalysed by ribosome biogenesis GTPase / thiamine phosphate phosphatase: 116247379; thiamine phosphate phosphatase / amino-HMP aminohydrolase: 116252864, 116265672.
(7) Thiamine => Thiamin diphosphate. ATP + Thiamine <=> AMP + Thiamin diphosphate (R00619, EC 2.7.6.2). Catalysed by thiamine pyrophosphokinase: 116255148.

Thiamine salvage pathway, HMP/HET => TMP (module M00899, complete in this genome)
(1) 5-(2-Hydroxyethyl)-4-methylthiazole => 4-Methyl-5-(2-phosphooxyethyl)thiazole. ATP + 5-(2-Hydroxyethyl)-4-methylthiazole <=> ADP + 4-Methyl-5-(2-phosphooxyethyl)thiazole (R04448, EC 2.7.1.50). Catalysed by hydroxyethylthiazole kinase: 116253589.
(2) New starting compound: 4-Amino-5-hydroxymethyl-2-methylpyrimidine => 4-Amino-2-methyl-5-(phosphooxymethyl)pyrimidine. ATP + 4-Amino-5-hydroxymethyl-2-methylpyrimidine <=> ADP + 4-Amino-2-methyl-5-(phosphooxymethyl)pyrimidine (R03471, EC 2.7.1.49). Catalysed by hydroxymethylpyrimidine kinase / phosphomethylpyrimidine kinase / thiamine-phosphate diphosphorylase: 116256563.
(3) 4-Amino-2-methyl-5-(phosphooxymethyl)pyrimidine => 4-Amino-5-hydroxymethyl-2-methylpyrimidine diphosphate. Reaction R04509 (116256563), as in step 4 of module M00897.
(4) 4-Amino-5-hydroxymethyl-2-methylpyrimidine diphosphate + 4-Methyl-5-(2-phosphooxyethyl)thiazole => Thiamin monophosphate. 4-Amino-5-hydroxymethyl-2-methylpyrimidine diphosphate + 4-Methyl-5-(2-phosphooxyethyl)thiazole <=> Diphosphate + Thiamin monophosphate (R03223, EC 2.5.1.3). Catalysed by hydroxymethylpyrimidine kinase / phosphomethylpyrimidine kinase / thiamine-phosphate diphosphorylase: 116256563.

Further reactions
* Thiamin diphosphate => Thiamin monophosphate. Thiamin diphosphate + H2O <=> Thiamin monophosphate + Orthophosphate (R00615, EC 3.6.1.15, 3.6.1.-). Catalysed by nucleoside-triphosphatase: 116247872; ribosome biogenesis GTPase / thiamine phosphate phosphatase: 116247379.
* Thiamin diphosphate => Thiamin triphosphate. Thiamin diphosphate + ADP <=> Thiamin triphosphate + AMP (R11319, EC 2.7.4.3). Catalysed by adenylate kinase: 116250017, 116250518, 116250554, 116250832, 116268007, 116259787, 116248985.
* N-Formyl-4-amino-5-aminomethyl-2-methylpyrimidine => 4-Amino-5-aminomethyl-2-methylpyrimidine. N-Formyl-4-amino-5-aminomethyl-2-methylpyrimidine + H2O <=> 4-Amino-5-aminomethyl-2-methylpyrimidine + Formate (R11313, EC 3.5.1.-). Catalysed by formylaminopyrimidine deformylase / aminopyrimidine aminohydrolase: 116262376.
* 4-Amino-5-aminomethyl-2-methylpyrimidine => 4-Amino-5-hydroxymethyl-2-methylpyrimidine. 4-Amino-5-aminomethyl-2-methylpyrimidine + H2O <=> 4-Amino-5-hydroxymethyl-2-methylpyrimidine + Ammonia (R09993, EC 3.5.99.-). Catalysed by formylaminopyrimidine deformylase / aminopyrimidine aminohydrolase: 116262376; thiamine phosphate phosphatase / amino-HMP aminohydrolase: 116252864, 116265672.
* D-Glyceraldehyde 3-phosphate + Pyruvate => 1-Deoxy-D-xylulose 5-phosphate. Pyruvate + D-Glyceraldehyde 3-phosphate <=> 1-Deoxy-D-xylulose 5-phosphate + CO2 (R05636, EC 2.2.1.7). Catalysed by 1-deoxy-D-xylulose-5-phosphate synthase: 116261545, 116254673, 116256111.
* [Enzyme]-cysteine + L-Cysteine => [Enzyme]-S-sulfanylcysteine. [Enzyme]-cysteine + L-Cysteine <=> [Enzyme]-S-sulfanylcysteine + L-Alanine (R07460, EC 2.8.1.7). Catalysed by cysteine desulfurase: 116261327.

Modules complete in this genome
* Thiamine biosynthesis, plants, AIR (+ NAD+) => TMP/thiamine/TPP (M00897)
* Thiamine salvage pathway, HMP/HET => TMP (M00899)
